phaeogem Hapterophycus canaliculatus MALE: glyphosate degradation III
Organism: Hapterophycus canaliculatus
3 reactions and 19 genes.

- adenine + 5-phospho-α-D-ribose 1-diphosphate → AMP + diphosphate in the cytosol. AMP:pyrophosphate phosphoribosyltransferase, encoded by (H_canaliculatus_M_contigs31094_2_1 and H_canaliculatus_M_contigs58444_1_1) or (H_canaliculatus_M_contigs5214_2_2) or (H_canaliculatus_M_contigs31094_2_1).
- H2O + diphosphate → H+ + 2 phosphate in the cytosol. Pyrophosphate phosphohydrolase, encoded by (H_canaliculatus_M_contigs4546_2_1 and H_canaliculatus_M_contigs63927_1_1) or (H_canaliculatus_M_contigs8546_1_1) or (H_canaliculatus_M_contigs26216_1_1) or (H_canaliculatus_M_contigs14419_1_1) or (H_canaliculatus_M_contigs29443_1_1 and H_canaliculatus_M_contigs70841_1_1) or (H_canaliculatus_M_contigs17512_1_1) or (H_canaliculatus_M_contigs60201_1_1 and H_canaliculatus_M_contigs35579_1_1) or (H_canaliculatus_M_contigs16286_1_1) or (H_canaliculatus_M_contigs48454_1_1) or (H_canaliculatus_M_contigs4546_2_1) or (H_canaliculatus_M_contigs70841_1_1) or (H_canaliculatus_M_contigs8033_2_1).
- 5-phospho-α-D-ribose 1,2-cyclic phosphate + H2O → H+ + α-D-ribose 1,5-bisphosphate in the cytosol. phosphoribosyl 1,2-cyclic phosphodiesterase, encoded by (H_canaliculatus_M_contigs10624_2_1) or (H_canaliculatus_M_contigs35231_1_1) or (H_canaliculatus_M_contigs36102_1_1).

Genes: H_canaliculatus_M_contigs31094_2_1, H_canaliculatus_M_contigs58444_1_1, H_canaliculatus_M_contigs5214_2_2, H_canaliculatus_M_contigs4546_2_1, H_canaliculatus_M_contigs63927_1_1, H_canaliculatus_M_contigs8546_1_1, H_canaliculatus_M_contigs26216_1_1, H_canaliculatus_M_contigs14419_1_1, H_canaliculatus_M_contigs29443_1_1, H_canaliculatus_M_contigs70841_1_1, H_canaliculatus_M_contigs17512_1_1, H_canaliculatus_M_contigs60201_1_1, H_canaliculatus_M_contigs35579_1_1, H_canaliculatus_M_contigs16286_1_1, H_canaliculatus_M_contigs48454_1_1, H_canaliculatus_M_contigs8033_2_1, H_canaliculatus_M_contigs10624_2_1, H_canaliculatus_M_contigs35231_1_1, H_canaliculatus_M_contigs36102_1_1